Fatty acid biosynthesis in Massilia timonae CCUG 45783

Class: Lipid metabolism. Proteins placed by automatic annotation (unreviewed entries).

Member: enoyl-[acyl-carrier-protein] reductase (NADH) (EC 1.3.1.9). Genes: HMPREF9710_04122 (K9D8L8), HMPREF9710_02391 (K9DDR8)
  a 2,3-saturated acyl-[ACP] + NAD(+) = a (2E)-enoyl-[ACP] + NADH + H(+) [RHEA:10240]
Member: beta-ketoacyl-[acyl-carrier-protein] synthase III (EC 2.3.1.180). Genes: fabH (HMPREF9710_02453, K9DU63)
  malonyl-[ACP] + acetyl-CoA + H(+) = 3-oxobutanoyl-[ACP] + CO2 + CoA [RHEA:12080]
Member: 3-oxoacyl-[acyl-carrier-protein] reductase (EC 1.1.1.100). Genes: HMPREF9710_02455 (K9DC28)
  a (3R)-hydroxyacyl-[ACP] + NADP(+) = a 3-oxoacyl-[ACP] + NADPH + H(+) [RHEA:17397]
Member: beta-ketoacyl-[acyl-carrier-protein] synthase I (EC 2.3.1.41); beta-ketoacyl-[acyl-carrier-protein] synthase II (EC 2.3.1.179). Genes: HMPREF9710_02457 (K9DG49)
  a fatty acyl-[ACP] + malonyl-[ACP] + H(+) = a 3-oxoacyl-[ACP] + holo-[ACP] + CO2 [RHEA:22836]
  (9Z)-hexadecenoyl-[ACP] + malonyl-[ACP] + H(+) = 3-oxo-(11Z)-octadecenoyl-[ACP] + holo-[ACP] + CO2 [RHEA:55040]
Other members. Genes: acpP (HMPREF9710_02456, K9DYC2), HMPREF9710_01478 (K9E0X9)
